# Coenzyme metabolism > biotin biosynthesis > 7-keto-8-aminopelargonic acid (KAPA) synthase

Organism: Glycine max
Source: MapMan bin assignment (MapMan store resource 533)

Genes assigned to this bin (2):
- LOC100776585 (8-amino-7-oxononanoate synthase)
- LOC100820189 (8-amino-7-oxononanoate synthase)

Identifier: 7.6.1
Parent bin: Coenzyme metabolism > biotin biosynthesis
